Pathway: Valine, leucine and isoleucine degradation - Komagataeibacter rhaeticus
KEGG pathway kre00280
Organism: Komagataeibacter rhaeticus (Prokaryotes > Bacteria > Alphaproteobacteria > Komagataeibacter)
Derived from the reference map by orthology, which does not show that the pathway is active here.
Class: Metabolism > Amino acid metabolism

Reactions:
- L-Leucine <=> 4-Methyl-2-oxopentanoate. L-Leucine + 2-Oxoglutarate <=> 4-Methyl-2-oxopentanoate + L-Glutamate (R01090, EC 2.6.1.42). Catalysed by branched-chain amino acid aminotransferase: GWK63_00975, GWK63_14550.
- Enzyme N6-(dihydrolipoyl)lysine => Enzyme N6-(lipoyl)lysine. Enzyme N6-(dihydrolipoyl)lysine + NAD+ <=> Enzyme N6-(lipoyl)lysine + NADH + H+ (R07618, EC 1.8.1.4). Catalysed by dihydrolipoyl dehydrogenase: GWK63_00860, lpdA (GWK63_09515).
- L-Valine <=> 3-Methyl-2-oxobutanoic acid. L-Valine + 2-Oxoglutarate <=> 3-Methyl-2-oxobutanoic acid + L-Glutamate (R01214, EC 2.6.1.42). Catalysed by branched-chain amino acid aminotransferase: GWK63_00975, GWK63_14550.
- L-Isoleucine <=> (S)-3-Methyl-2-oxopentanoic acid. L-Isoleucine + 2-Oxoglutarate <=> (S)-3-Methyl-2-oxopentanoic acid + L-Glutamate (R02199, EC 2.6.1.42). Catalysed by branched-chain amino acid aminotransferase: GWK63_00975, GWK63_14550.
- L-3-Aminoisobutanoate <=> (S)-Methylmalonate semialdehyde. L-Alanine + (S)-Methylmalonate semialdehyde <=> Pyruvate + L-3-Aminoisobutanoate (R04187, EC 2.6.1.18). Catalysed by beta-alanine--pyruvate transaminase: GWK63_07010.
